# Vesicle trafficking > exocytic trafficking > exocytosis regulation > Exocyst-associated SCD complex

Organism: Cenchrus purpureus
Source: MapMan bin assignment (PLAZA 5.0)

Vesicle trafficking > exocytic trafficking > exocytosis regulation > Exocyst-associated SCD complex > component SCD1 (2):
- GWHGAORA032615
- GWHGAORA043728

Vesicle trafficking > exocytic trafficking > exocytosis regulation > Exocyst-associated SCD complex > component SCD2 (6):
GWHGAORA043474 GWHGAORA046063 GWHGAORA004560 GWHGAORA001803 GWHGAORA030342 GWHGAORA039413

Identifier: 22.5.2.1
Parent bin: Vesicle trafficking > exocytic trafficking > exocytosis regulation
Child terms with annotated genes: Vesicle trafficking > exocytic trafficking > exocytosis regulation > Exocyst-associated SCD complex > component SCD1 (2); Vesicle trafficking > exocytic trafficking > exocytosis regulation > Exocyst-associated SCD complex > component SCD2 (6)
